Organism: Amborella trichopoda
Source: MapMan bin assignment (PLAZA 5.0)

Actin filament protein (5):
ATR0772G059, ATR0752G184, ATR0006G089, ATR0579G075, ATR0807G068

Actin polymerisation (40):
ATR0043G030, ATR0048G041, ATR0057G123, ATR0109G021, ATR0139G001, ATR0208G036, ATR0315G066, ATR0559G317, ATR0564G028, ATR0579G166, ATR0580G166, ATR0580G214, ATR0582G346, ATR0594G045, ATR0602G020, ATR0602G144, ATR0618G152, ATR0626G392, ATR0661G579, ATR0665G264, ATR0681G350, ATR0686G225, ATR0705G078, ATR0705G119, ATR0712G007,
ATR0712G144, ATR0721G170, ATR0730G087, ATR0736G098, ATR0737G018, ATR0739G179, ATR0743G020, ATR0752G031, ATR0787G051, ATR0787G096, ATR0796G081, ATR0800G005, ATR0824G063, ATR1127G035, ATR1147G041

Actin (3):
ATR0090G002 ATR0307G092 ATR0733G133

Myosin motor protein activities (15):
ATR0598G155, ATR0753G094, ATR1152G020, ATR0624G073, ATR1152G021, ATR1127G080, ATR0051G032, ATR0693G008, ATR0730G029, ATR0594G182, ATR0051G052, ATR0743G253, ATR0618G226, ATR0665G370, ATR0697G279

Actin-membrane compartment interaction (4):
ATR0665G025, ATR0767G002, ATR0706G143, ATR1127G187

MapMan bin: Cytoskeleton organisation > microfilament network
Identifier: 20.2
Parent bin: Cytoskeleton organisation
Child terms with annotated genes: Cytoskeleton organisation > microfilament network > actin filament protein (5); Cytoskeleton organisation > microfilament network > actin polymerisation (40); Cytoskeleton organisation > microfilament network > actin organisation (3); Cytoskeleton organisation > microfilament network > myosin microfilament-based motor protein activities (15); Cytoskeleton organisation > microfilament network > actin-membrane compartment interaction (4)
